Lipoprotein biosynthesis (N-acyl transfer) in Acidihalobacter yilgarnensis

Class: Protein modification. Proteins placed by automatic annotation (unreviewed entries).

Member: apolipoprotein N-acyltransferase (EC 2.3.1.269). Genes: lnt (BI364_12270, A0A1D8IQ92)
  N-terminal S-1,2-diacyl-sn-glyceryl-L-cysteinyl-[lipoprotein] + a glycerophospholipid = N-acyl-S-1,2-diacyl-sn-glyceryl-L-cysteinyl-[lipoprotein] + a 2-acyl-sn-glycero-3-phospholipid + H(+) [RHEA:48228]
